A KEGG organism pathway
Organism: Crateriforma conspicua (Prokaryotes > Bacteria > Planctomycetota > Crateriforma)
The steps and any description are KEGG's general ones. This genome's genes are matched to them by orthology.

Reaction sequence 1
1. Sulfate <=> Adenylyl sulfate. ATP + Sulfate <=> Diphosphate + Adenylyl sulfate (R00529, EC 2.7.7.4). Catalysed by bifunctional enzyme CysN/CysC: cysNC (Mal65_33760); sulfate adenylyltransferase subunit 2: cysD (Mal65_33770).
2. Adenylyl sulfate => 3'-Phosphoadenylyl sulfate. ATP + Adenylyl sulfate <=> ADP + 3'-Phosphoadenylyl sulfate (R00509, EC 2.7.1.25). Catalysed by adenylylsulfate kinase: cysC (Mal65_52780); bifunctional enzyme CysN/CysC: cysNC.
3. 3'-Phosphoadenylyl sulfate => Sulfite. Thioredoxin + 3'-Phosphoadenylyl sulfate <=> Thioredoxin disulfide + Sulfite + Adenosine 3',5'-bisphosphate (R02021, EC 1.8.4.8). Catalysed by phosphoadenosine phosphosulfate reductase: cysH (Mal65_41660).
4. Sulfite <=> Hydrogen sulfide. Hydrogen sulfide + 3 NADP+ + 3 H2O <=> Sulfite + 3 NADPH + 3 H+ (R00858, EC 1.8.1.2). Catalysed by sulfite reductase (NADPH) flavoprotein alpha-component: cysJ_1 (Mal65_43590). Alternatively: Hydrogen sulfide + 6 Oxidized ferredoxin + 3 H2O <=> Sulfite + 6 Reduced ferredoxin + 6 H+ (R00859, EC 1.8.7.1). Catalysed by sulfite reductase (ferredoxin): sir_2 (Mal65_44770).

Reaction sequence 2
1. L-Serine => O-Acetyl-L-serine. L-Serine + Acetyl-CoA <=> O-Acetyl-L-serine + CoA (R00586, EC 2.3.1.30). Catalysed by serine O-acetyltransferase: cysE (Mal65_03640).
2. O-Acetyl-L-serine + Hydrogen sulfide => L-Cysteine. O-Acetyl-L-serine + Hydrogen sulfide <=> L-Cysteine + Acetate (R00897, EC 2.5.1.47). Catalysed by cysteine synthase: cysK1 (Mal65_28120).

Further reactions
  Thiosulfate => Tetrathionate. 2 Thiosulfate + 2 Ferricytochrome c <=> Tetrathionate + 2 Ferrocytochrome c (R00029, EC 1.8.2.2). Catalysed by thiosulfate dehydrogenase: Mal65_31590.
  3'-Phosphoadenylyl sulfate => Adenylyl sulfate. 3'-Phosphoadenylyl sulfate + H2O <=> Adenylyl sulfate + Orthophosphate (R00508, EC 3.1.3.7). Catalysed by bifunctional oligoribonuclease and PAP phosphatase NrnA: Mal65_46590.
  O-Succinyl-L-homoserine + Hydrogen sulfide => Succinate + L-Homocysteine. O-Succinyl-L-homoserine + Hydrogen sulfide <=> L-Homocysteine + Succinate (R01288, EC 2.5.1.48). Catalysed by cystathionine gamma-synthase: metB (Mal65_26500), metC (Mal65_26510).
  L-Homoserine => O-Succinyl-L-homoserine. Succinyl-CoA + L-Homoserine <=> CoA + O-Succinyl-L-homoserine (R01777, EC 2.3.1.46). Catalysed by homoserine O-acetyltransferase/O-succinyltransferase: metX (Mal65_49220).

Name of this pathway: Sulfur metabolism - Crateriforma conspicua
KEGG pathway ccop00920
Class: Metabolism > Energy metabolism

Modules complete in this genome
  Cysteine biosynthesis, serine => cysteine (M00021)
  Assimilatory sulfate reduction, sulfate => H2S (M00176)
